# O-Antigen repeat unit biosynthesis - Chloracidobacterium sp. MS 40/45
KEGG pathway chlo00542
Organism: Chloracidobacterium sp. MS 40/45 (Prokaryotes > Bacteria > Acidobacteriota > Chloracidobacterium)
Projected from a reference pathway through KEGG orthologs, so not all of it need apply to this organism.
Class: Metabolism > Glycan biosynthesis and metabolism

## Genes
J8C02_12760: undecaprenyl/decaprenyl-phosphate alpha-N-acetylglucosaminyl 1-phosphate transferase [K02851; EC 2.7.8.33, 2.7.8.35]
